CTP biosynthesis via de novo pathway in Sinorhizobium saheli

Class: Pyrimidine metabolism. Proteins placed by automatic annotation (unreviewed entries).

Sub-pathway: UDP from UMP (UMPK route)
Step 1 of 1: UMP kinase (EC 2.7.4.22). Genes: pyrH (ATB98_26460, A0A178YDK6)
  UMP + ATP = UDP + ADP [RHEA:24400]

Sub-pathway: CTP from UDP
Step 2 of 2: CTP synthase (glutamine hydrolyzing) (EC 6.3.4.2). Genes: pyrG (ATB98_26740, A0A178YDA0)
  UTP + L-glutamine + ATP + H2O = CTP + L-glutamate + ADP + phosphate + 2 H(+) [RHEA:26426]
  L-glutamine + H2O = L-glutamate + NH4(+) [RHEA:15889]
  UTP + NH4(+) + ATP = CTP + ADP + phosphate + 2 H(+) [RHEA:16597]
